Organism: Vanilla planifolia
Source: MapMan bin assignment (PLAZA 5.0)

NatA N-terminal acetylase complex (2):
HPP92_003639, HPP92_012859

NatB N-terminal acetylase complex (2):
HPP92_003240, HPP92_023571

NatC N-terminal acetylase complex (2):
HPP92_010843, HPP92_023026

N-terminal acetylase (1):
HPP92_007322

N-terminal acetylase (1):
HPP92_024601

N-terminal acetylase (1):
HPP92_014717

N-terminal acetylase (1):
HPP92_014856

MapMan bin: Protein modification > acetylation
Identifier: 18.2
Parent bin: Protein modification
Child terms with annotated genes: Protein modification > acetylation > NatA N-terminal acetylase complex (2); Protein modification > acetylation > NatB N-terminal acetylase complex (2); Protein modification > acetylation > NatC N-terminal acetylase complex (2); Protein modification > acetylation > N-terminal acetylase (NatD) (1); Protein modification > acetylation > N-terminal acetylase (NatE) (1); Protein modification > acetylation > N-terminal acetylase (NAA70) (1); Protein modification > acetylation > N-terminal acetylase (NAA60) (1)
